Pathway: Porphyrin metabolism - Sphingobium xenophagum
KEGG pathway shyd00860
Organism: Sphingobium xenophagum (Prokaryotes > Bacteria > Alphaproteobacteria > Sphingobium)
Derived from the reference map by orthology, which does not show that the pathway is active here.
Class: Metabolism > Metabolism of cofactors and vitamins

Porphyrins are a group of chemical compounds with the backbone ring structure consisting of four linked pyrrole units. Metal complexes of porphyrins, as well as those of corrinoids with the one-carbon shorter ring structure, play important biological roles. They include iron-containing heme, magnesium-containing chlorophyll, nickel-containing coenzyme F430 and cobalt-containing cobamide (such as vitamin B12 coenzyme) as shown in this map.

[Heme biosynthesis, plants and bacteria, glutamate => heme (module M00121, partly present)]
1) L-Glutamate => L-Glutamyl-tRNA(Glu). tRNA(Glu) + L-Glutamate + ATP <=> L-Glutamyl-tRNA(Glu) + Diphosphate + AMP (R05578, EC 6.1.1.17). Catalysed by glutamyl-tRNA synthetase: CJD35_03730, CJD35_14325.
2) L-Glutamyl-tRNA(Glu) => (S)-4-Amino-5-oxopentanoate. Reaction R04109. No gene is listed for this step.
3) (S)-4-Amino-5-oxopentanoate => 5-Aminolevulinate. Reaction R02272. No gene is listed for this step.
4) 5-Aminolevulinate => Porphobilinogen. 2 5-Aminolevulinate <=> Porphobilinogen + 2 H2O (R00036, EC 4.2.1.24). Catalysed by porphobilinogen synthase: CJD35_00515.
5) Porphobilinogen => Hydroxymethylbilane. Reaction R00084. No gene is listed for this step.
6) Hydroxymethylbilane => Uroporphyrinogen III. Hydroxymethylbilane <=> Uroporphyrinogen III + H2O (R03165, EC 4.2.1.75). Catalysed by uroporphyrinogen-III synthase: CJD35_03745.
7) Uroporphyrinogen III => Coproporphyrinogen III. Uroporphyrinogen III <=> Coproporphyrinogen III + 4 CO2 (R03197, EC 4.1.1.37). Catalysed by uroporphyrinogen decarboxylase: CJD35_05660.
8) Coproporphyrinogen III => Protoporphyrinogen IX. Coproporphyrinogen III + Oxygen <=> Protoporphyrinogen IX + 2 CO2 + 2 H2O (R03220, EC 1.3.3.3). Catalysed by coproporphyrinogen III oxidase: CJD35_02995. Alternatively: Coproporphyrinogen III + 2 S-Adenosyl-L-methionine <=> Protoporphyrinogen IX + 2 CO2 + 2 L-Methionine + 2 5'-Deoxyadenosine (R06895, EC 1.3.98.3). Catalysed by oxygen-independent coproporphyrinogen III oxidase: hemN (CJD35_12430).
9) Protoporphyrinogen IX => Protoporphyrin. Protoporphyrinogen IX + 3 Acceptor <=> Protoporphyrin + 3 Reduced acceptor (R12605, EC 1.3.99.-). Catalysed by protoporphyrinogen IX oxidase: CJD35_05655.
10) Protoporphyrin => Heme. Protoporphyrin + Fe2+ <=> Heme + 2 H+ (R00310, EC 4.98.1.1). Catalysed by protoporphyrin/coproporphyrin ferrochelatase: CJD35_01755.

[Siroheme biosynthesis, glutamyl-tRNA => siroheme (module M00846, partly present)]
1) L-Glutamyl-tRNA(Glu) => (S)-4-Amino-5-oxopentanoate. Reaction R04109. No gene is listed for this step.
2) (S)-4-Amino-5-oxopentanoate => 5-Aminolevulinate. Reaction R02272. No gene is listed for this step.
3) 5-Aminolevulinate => Porphobilinogen. Reaction R00036 (CJD35_00515), as in step 4 of module M00121.
4) Porphobilinogen => Hydroxymethylbilane. Reaction R00084. No gene is listed for this step.
5) Hydroxymethylbilane => Uroporphyrinogen III. Reaction R03165 (CJD35_03745), as in step 6 of module M00121.
6) Uroporphyrinogen III => Precorrin 2. 2 S-Adenosyl-L-methionine + Uroporphyrinogen III <=> 2 S-Adenosyl-L-homocysteine + Precorrin 2 (R03194, EC 2.1.1.107). Catalysed by uroporphyrin-III C-methyltransferase / precorrin-2 dehydrogenase / sirohydrochlorin ferrochelatase: CJD35_07660; uroporphyrin-III C-methyltransferase: cobA (CJD35_11980), cobA (CJD35_17025).
7) Precorrin 2 => Sirohydrochlorin. Precorrin 2 + NAD+ <=> Sirohydrochlorin + NADH + H+ (R03947, EC 1.3.1.76). Catalysed by uroporphyrin-III C-methyltransferase / precorrin-2 dehydrogenase / sirohydrochlorin ferrochelatase: CJD35_07660.
8) Sirohydrochlorin => Siroheme. Siroheme + 2 H+ <=> Fe2+ + Sirohydrochlorin (R02864, EC 4.99.1.4). Catalysed by uroporphyrin-III C-methyltransferase / precorrin-2 dehydrogenase / sirohydrochlorin ferrochelatase: CJD35_07660.

[Further reactions]
  Hydrogenobyrinate a,c diamide => Cob(II)yrinate a,c diamide. Hydrogenobyrinate a,c diamide + Cobalt ion + ATP + H2O <=> Cob(II)yrinate a,c diamide + Orthophosphate + ADP + H+ (R05227, EC 6.6.1.2). Catalysed by cobaltochelatase CobS: cobS (CJD35_04345); cobaltochelatase CobT: cobT (CJD35_04360).
  Cob(II)yrinate a,c diamide => Adenosyl cobyrinate a,c diamide. 2 ATP + 2 Cob(II)yrinate a,c diamide + [Reduced NADPH---hemoprotein reductase] <=> 2 Triphosphate + 2 Adenosyl cobyrinate a,c diamide + [Oxidized NADPH---hemoprotein reductase] (R12184, EC 2.5.1.17). Catalysed by cob(I)alamin adenosyltransferase: CJD35_02265.
  Adenosyl cobyrinate a,c diamide => Adenosyl cobyrinate hexaamide. Adenosyl cobyrinate a,c diamide + 4 L-Glutamine + 4 ATP + 4 H2O <=> Adenosyl cobyrinate hexaamide + 4 L-Glutamate + 4 Orthophosphate + 4 ADP (R05225, EC 6.3.5.10). Catalysed by adenosylcobyric acid synthase: CJD35_12660.
  Coproporphyrin III => Fe-coproporphyrin III. Fe-coproporphyrin III + 2 H+ <=> Coproporphyrin III + Fe2+ (R11329, EC 4.99.1.9). Catalysed by protoporphyrin/coproporphyrin ferrochelatase: CJD35_01755.
  Glycine => 5-Aminolevulinate. Succinyl-CoA + Glycine <=> 5-Aminolevulinate + CoA + CO2 (R00830, EC 2.3.1.37). Catalysed by 5-aminolevulinate synthase: hemA (CJD35_12885).
  Cob(I)yrinate a,c diamide => Adenosyl cobyrinate a,c diamide. Cob(I)yrinate a,c diamide + ATP <=> Adenosyl cobyrinate a,c diamide + Triphosphate (R05220, EC 2.5.1.17). Catalysed by cob(I)alamin adenosyltransferase: CJD35_02265.
  Uroporphyrinogen I => Coproporphyrinogen I. Uroporphyrinogen I <=> Coproporphyrinogen I + 4 CO2 (R04972, EC 4.1.1.37). Catalysed by uroporphyrinogen decarboxylase: CJD35_05660.
  Fe2+ => Fe3+. Oxygen + 4 Fe2+ + 4 H+ <=> 4 Fe3+ + 2 H2O (R00078, EC 1.16.3.1). Catalysed by bacterioferritin: bfr (CJD35_01415).
  Heme => Heme O. Heme + H2O + trans,trans-Farnesyl diphosphate <=> Heme O + Diphosphate (R07411, EC 2.5.1.141). Catalysed by heme o synthase: CJD35_08285.
  Heme O => Heme A. Heme O + H2O + 2 Acceptor <=> Heme A + 2 Reduced acceptor (R07412, EC 1.17.99.9). Catalysed by heme a synthase: CJD35_01670.
  Cob(I)alamin => Cobamide coenzyme. ATP + Cob(I)alamin <=> Triphosphate + Cobamide coenzyme (R01492, EC 2.5.1.17). Catalysed by cob(I)alamin adenosyltransferase: CJD35_02265.
  Cobinamide => Adenosyl cobinamide. ATP + Cobinamide <=> Triphosphate + Adenosyl cobinamide (R07268, EC 2.5.1.17). Catalysed by cob(I)alamin adenosyltransferase: CJD35_02265.

[Compounds on the reference map, across all species]
L-Glutamate; Heme; Glycine; L-Threonine; Cobamide coenzyme; 5-Aminolevulinate; Bilirubin; Biliverdin; Cytochrome c; Cob(II)alamin; Siroheme; Cob(I)alamin; Porphobilinogen; Aquacob(III)alamin; Hydroxymethylbilane; Uroporphyrinogen III; Protoporphyrinogen IX; Hemoglobin; Chlorophyllide; Protoporphyrin; Precorrin 2; Uroporphyrin III; 4,5-Dioxopentanoate; Cyanocobalamin; Protochlorophyllide; L-Glutamyl-tRNA(Glu); Transferrin[Fe(II)]2; Dimethylbenzimidazole; Transferrin[Fe(III)]2; (R)-1-Aminopropan-2-ol; Coproporphyrinogen III; Aminoimidazole ribotide; Magnesium protoporphyrin; (S)-4-Amino-5-oxopentanoate; D-1-Aminopropan-2-ol O-phosphate; Magnesium protoporphyrin monomethyl ester; N1-(5-Phospho-alpha-D-ribosyl)-5,6-dimethylbenzimidazole; Chlorophyll a; Chlorophyll b; Uroporphyrinogen I; Uroporphyrin I; Coproporphyrinogen I; Coproporphyrin I; Coproporphyrin III; Precorrin 3A; Cobyrinate; Cobinamide; alpha-Ribazole; Coenzyme F430; Sirohydrochlorin; Apoferritin; Apotransferrin; Oxyhemoglobin; Myoglobin; Cytochrome a; Catalase; Peroxidase; (3Z)-Phycocyanobilin; Bilirubin beta-diglucuronide; L-Urobilinogen; I-Urobilinogen; D-Urobilinogen; L-Urobilin; Urobilin; D-Urobilin; Pheophytin a; Bacteriopheophytin; (3Z)-Phycoerythrobilin; (3Z)-Phytochromobilin; Precorrin 6Y; Precorrin 6X; Hydrogenobyrinate; Precorrin 3B; Precorrin 4; Precorrin 8X; Precorrin 5; Hydrogenobyrinate a,c diamide; Cob(II)yrinate a,c diamide; Cob(I)yrinate a,c diamide; Adenosyl cobyrinate a,c diamide; Adenosyl cobyrinate hexaamide; Adenosyl cobinamide; Adenosyl cobinamide phosphate; Adenosine-GDP-cobinamide; Bacteriochlorophyll a; Bacteriochlorophyll b; Cobalt-sirohydrochlorin; Cobalt-precorrin 4; Cobalt-precorrin 6; Cobalt-dihydro-precorrin 6; Cobalt-precorrin 8; 15,16-Dihydrobiliverdin; 13(1)-Hydroxy-magnesium-protoporphyrin IX 13-monomethyl ester; 13(1)-Oxo-magnesium-protoporphyrin IX 13-monomethyl ester; Divinylprotochlorophyllide; Divinyl chlorophyllide a; Divinylchlorophyll a; Zn-Bacteriochlorophyll a; L-Threonine O-3-phosphate; Fe2+; Fe3+; Heme A; Heme O; Cobalt-precorrin 5A; Cobalt-precorrin 5B; Cobalt-precorrin 7; 7(1)-Hydroxychlorophyllide a; Chlorophyllide b; Cobalt-factor III; Pheophorbide a; Red chlorophyll catabolite; Pyropheophorbide a; Primary fluorescent chlorophyll catabolite; 7(1)-Hydroxychlorophyll a; 3-Vinylbacteriochlorophyllide a; 3-Hydroxyethylbacteriochlorophyllide a; 3-Hydroxyethylchlorophyllide a; Bacteriochlorophyllide a; Bacteriochlorophyllide b; 8-Ethyl-12-methyl-3-vinylbacteriochlorophyllide d; Bacteriochlorophyllide d; Bacteriochlorophyllide c; Bacteriochlorophyll d; Bacteriochlorophyll c; Ferritin; 5-Oxo-delta-bilirubin; Geranylgeranyl bacteriochlorophyllide a; Fe-coproporphyrin III; 8,12-Diethyl-3-vinylbacteriochlorophyllide d; 12-Ethyl-8-propyl-3-vinylbacteriochlorophyllide d; 12-Ethyl-8-isobutyl-3-vinylbacteriochlorophyllide d; 8-Ethyl-12-methylbacteriochlorophyllide d; 8,12-Diethylbacteriochlorophyllide d; 12-Ethyl-8-propylbacteriochlorophyllide d; 12-Ethyl-8-isobutylbacteriochlorophyllide d; Geranylgeranyl bacteriochlorophyllide b; Nickel-sirohydrochlorin; Nickel-sirohydrochlorin a,c-diamide; 15,17(3)-Seco-F430-17(3)-acid; Bacteriochlorophyllide e; Biliverdin-IX-delta; Biliverdin-IX-beta; 5-Hydroxybenzimidazole; 12,18-Didecarboxysiroheme; Dihydro-heme d1; Heme d1; 5-Methoxybenzimidazole; 5-Methoxy-6-methylbenzimidazole

[Related pathways]
  Purine metabolism; Alanine, aspartate and glutamate metabolism; Glycine, serine and threonine metabolism; Riboflavin metabolism
